Peptidoglycan biosynthesis - Staphylococcus ursi
KEGG pathway surs00550
Organism: Staphylococcus ursi (Prokaryotes > Bacteria > Bacilli > Staphylococcus)
Genes are placed on KEGG's reference pathway by orthology. The organism may not use every step.
Only part of this genome's gene assignments is listed here.
Class: Metabolism > Glycan biosynthesis and metabolism

Reactions
  UDP-N-acetyl-alpha-D-glucosamine => UDP-N-acetyl-3-(1-carboxyvinyl)-D-glucosamine. Phosphoenolpyruvate + UDP-N-acetyl-alpha-D-glucosamine <=> UDP-N-acetyl-3-(1-carboxyvinyl)-D-glucosamine + Orthophosphate (R00660, EC 2.5.1.7). Catalysed by UDP-N-acetylglucosamine 1-carboxyvinyltransferase: murA (GZH82_09235).
